Organism: Streptomyces thermolilacinus SPC6. Proteins placed by automatic annotation (unreviewed entries).

Sub-pathway: 2-oxobutanoate from pyruvate
Step 1 of 3: (R)-citramalate synthase (EC 2.3.3.21). Genes: J116_007080 (A0A1D3DPL7)
  pyruvate + acetyl-CoA + H2O = (3R)-citramalate + CoA + H(+) [RHEA:19045]

Sub-pathway: L-isoleucine from 2-oxobutanoate
Step 1 of 4: acetolactate synthase (EC 2.2.1.6). Genes: J116_007180 (A0A1D3DPM8), J116_007185 (A0A1D3DPN3)
  2 pyruvate + H(+) = (2S)-2-acetolactate + CO2 [RHEA:25249]
Step 2 of 4: ketol-acid reductoisomerase (NADP(+)) (EC 1.1.1.86); ketol-acid reductoisomerase [NAD(P)(+)] (EC 1.1.1.383). Genes: ilvC (J116_007175, A0A1D3DPP2)
  (2R)-2,3-dihydroxy-3-methylbutanoate + NADP(+) = (2S)-2-acetolactate + NADPH + H(+) [RHEA:22068]
  (2R,3R)-2,3-dihydroxy-3-methylpentanoate + NADP(+) = (S)-2-ethyl-2-hydroxy-3-oxobutanoate + NADPH + H(+) [RHEA:13493]
Step 3 of 4: dihydroxy-acid dehydratase (EC 4.2.1.9). Genes: ilvD (J116_011505, A0A1D3DRS3)
  (2R,3R)-2,3-dihydroxy-3-methylpentanoate = (S)-3-methyl-2-oxopentanoate + H2O [RHEA:27694]
  (2R)-2,3-dihydroxy-3-methylbutanoate = 3-methyl-2-oxobutanoate + H2O [RHEA:24809]
Step 4 of 4: branched-chain-amino-acid transaminase (EC 2.6.1.42). Genes: J116_007110 (A0A1D3DPL8)
  L-leucine + 2-oxoglutarate = 4-methyl-2-oxopentanoate + L-glutamate [RHEA:18321]
  L-valine + 2-oxoglutarate = 3-methyl-2-oxobutanoate + L-glutamate [RHEA:24813]
  L-isoleucine + 2-oxoglutarate = (S)-3-methyl-2-oxopentanoate + L-glutamate [RHEA:24801]

Pathway: L-isoleucine biosynthesis (amino-acid biosynthesis) in Streptomyces thermolilacinus SPC6.
